One carbon pool by folate in unclassified Ruminococcus (metagenomic species pangenome msp_0210)
Subsystem of Gut microbiome atlas model msp_0210, a genome-scale metabolic model of unclassified Ruminococcus (metagenomic species pangenome msp_0210). It holds 10 reactions.
The model file names no subsystems; reactions are grouped by the subsystem or pathway that their identifiers have in BiGG, VMH, KEGG or MetaCyc, so a group may be only a fragment of its pathway.

1. 5,10-methylenetetrahydrofolate:NADP+ oxidoreductase (rxn00907), EC 1.5.1.5
   NADP + 5-10-Methylenetetrahydrofolate ⇌ NADPH + 5-10-Methenyltetrahydrofolate  (cytosol)

2. 5,10-Methenyltetrahydrofolate 5-hydrolase(decyclizing) (rxn01211), EC 3.5.4.9, 6.3.4.3
   H2O + 5-10-Methenyltetrahydrofolate ⇌ H+ + 10-Formyltetrahydrofolate  (cytosol)

3. 10-Formyltetrahydrofolate:L-methionyl-tRNA N-formyltransferase (rxn06538), EC 2.1.2.9
   10-Formyltetrahydrofolate + L-Methionyl-tRNA → H+ + Tetrahydrofolate + N-Formylmethionyl-tRNA  (cytosol)

4. Formate:tetrahydrofolate ligase (ADP-forming) (rxn00690), EC 3.5.4.9, 6.3.4.3
   ATP + Formate + Tetrahydrofolate → ADP + Phosphate + 10-Formyltetrahydrofolate  (cytosol)

5. 5,6,7,8-Tetrahydrofolate:NAD+ oxidoreductase (rxn14120), EC 1.5.1.3
   2 NAD + Tetrahydrofolate ⇌ 2 NADH + 2 H+ + Folate  (cytosol)

6. S-Aminomethyldihydrolipoylprotein:(6S)-tetrahydrofolate (rxn01652), EC 2.1.2.10
   H2O + 5-10-Methenyltetrahydrofolate ⇌ H+ + 5-Formyltetrahydrofolate  (cytosol)

7. 5-Formyltetrahydrofolate cyclo-ligase (ADP-forming) (rxn01653), EC 6.3.3.2
   ATP + 5-Formyltetrahydrofolate → ADP + Phosphate + 5-10-Methenyltetrahydrofolate  (cytosol)

8. rxn03005, EC 2.1.2.2
   H2O + 5-10-Methenyltetrahydrofolate + GAR → 2 H+ + Tetrahydrofolate + N-Formyl-GAR  (cytosol)

9. 5-methyltetrahydrofolate:NADP+ oxidoreductase (rxn00910), EC 1.5.1.20, 1.7.99.5
   NADPH + H+ + 5-10-Methylenetetrahydrofolate → NADP + 5-Methyltetrahydrofolate  (cytosol)

10. 5-methyltetrahydrofolate:NAD+ oxidoreductase (rxn04954), EC 1.5.1.20
   NADH + H+ + 5-10-Methylenetetrahydrofolate → NAD + 5-Methyltetrahydrofolate  (cytosol)